Organism: Penicillium coprophilum. Proteins placed by automatic annotation (unreviewed entries).

Sub-pathway: formate from formaldehyde (glutathione route)
Step 1 of 3: S-(hydroxymethyl)glutathione synthase (EC 4.4.1.22). Genes: PENCOP_c016G04548 (A0A1V6U815)
  S-(hydroxymethyl)glutathione = glutathione + formaldehyde [RHEA:22488]

Pathway: formaldehyde degradation (one-carbon metabolism) in Penicillium coprophilum.
